MapMan bin: Lipid metabolism > glycerolipid metabolism > phosphatidylglycerol biosynthesis > phosphatidylglycerophosphate phosphatase (PTPMT)
Species: Arabidopsis thaliana
Database: MapMan bin assignment (MapMan store resource 532)
Identifier: 5.2.7.4
Parent bin: Lipid metabolism > glycerolipid metabolism > phosphatidylglycerol biosynthesis

Genes assigned to this bin (2):
- AT5G56610 (Phosphotyrosine protein phosphatases superfamily protein)
- AT2G35680 (Phosphotyrosine protein phosphatases superfamily protein)
